Acetyl-CoA biosynthesis in Halomonas organivorans

Class: Metabolic intermediate biosynthesis. Proteins placed by automatic annotation (unreviewed entries).

Sub-pathway: acetyl-CoA from acetate
Step 1 of 2: acetate kinase (EC 2.7.2.1). Genes: ackA (FHR96_002178, A0A7W5BYB9)
  acetate + ATP = acetyl phosphate + ADP [RHEA:11352]

Not placed at a step:
Other members. Genes: FHR96_002179 (A0A7W5G5V4)
